DTMP biosynthesis via salvage pathway in Salibaculum griseiflavum

Class: Pyrimidine metabolism. Proteins placed by automatic annotation (unreviewed entries).

Sub-pathway: dTMP from thymine
Step 1 of 2: thymidine phosphorylase (EC 2.4.2.4); pyrimidine-nucleoside phosphorylase (EC 2.4.2.2). Genes: deoA (DFK10_12855, A0A2V1P197)
  thymidine + phosphate = 2-deoxy-alpha-D-ribose 1-phosphate + thymine [RHEA:16037]
